Pathway: Thiamine metabolism - Sporomusa sphaeroides
KEGG pathway ssph00730
Organism: Sporomusa sphaeroides (Prokaryotes > Bacteria > other Bacillota > Sporomusa)
The steps and any description are KEGG's general ones. This genome's genes are matched to them by orthology.
Class: Metabolism > Metabolism of cofactors and vitamins

[Thiamine salvage pathway, HMP/HET => TMP (module M00899, complete in this genome)]
1. 5-(2-Hydroxyethyl)-4-methylthiazole => 4-Methyl-5-(2-phosphooxyethyl)thiazole. ATP + 5-(2-Hydroxyethyl)-4-methylthiazole <=> ADP + 4-Methyl-5-(2-phosphooxyethyl)thiazole (R04448, EC 2.7.1.50). Catalysed by hydroxyethylthiazole kinase: thiM (SPSPH_044580).
2. New starting compound: 4-Amino-5-hydroxymethyl-2-methylpyrimidine => 4-Amino-2-methyl-5-(phosphooxymethyl)pyrimidine. ATP + 4-Amino-5-hydroxymethyl-2-methylpyrimidine <=> ADP + 4-Amino-2-methyl-5-(phosphooxymethyl)pyrimidine (R03471, EC 2.7.1.49). Catalysed by hydroxymethylpyrimidine/phosphomethylpyrimidine kinase: thiD (SPSPH_000750).
3. 4-Amino-2-methyl-5-(phosphooxymethyl)pyrimidine => 4-Amino-5-hydroxymethyl-2-methylpyrimidine diphosphate. ATP + 4-Amino-2-methyl-5-(phosphooxymethyl)pyrimidine <=> ADP + 4-Amino-5-hydroxymethyl-2-methylpyrimidine diphosphate (R04509, EC 2.7.4.7). Catalysed by hydroxymethylpyrimidine/phosphomethylpyrimidine kinase: thiD.
4. 4-Amino-5-hydroxymethyl-2-methylpyrimidine diphosphate + 4-Methyl-5-(2-phosphooxyethyl)thiazole => Thiamin monophosphate. 4-Amino-5-hydroxymethyl-2-methylpyrimidine diphosphate + 4-Methyl-5-(2-phosphooxyethyl)thiazole <=> Diphosphate + Thiamin monophosphate (R03223, EC 2.5.1.3). Catalysed by thiamine-phosphate pyrophosphorylase: thiE_1 (SPSPH_039390), thiE_2 (SPSPH_044570).

[Thiamine biosynthesis, prokaryotes, AIR (+ DXP/tyrosine) => TMP/TPP (module M00127, partly present)]
1. Sulfur-carrier protein => Adenylyl-[sulfur-carrier protein]. Reaction R07459. No gene is listed for this step.
2. Adenylyl-[sulfur-carrier protein] => Thiocarboxy-[sulfur-carrier protein]. Reaction R07461. No gene is listed for this step.
3. New starting compound: L-Tyrosine => Iminoglycine. L-Tyrosine + S-Adenosyl-L-methionine + Reduced acceptor <=> Iminoglycine + 4-Cresol + 5'-Deoxyadenosine + L-Methionine + Acceptor (R10246, EC 4.1.99.19). Catalysed by 2-iminoacetate synthase: mqnC_2 (SPSPH_024790), thiH (SPSPH_039400).
4. 1-Deoxy-D-xylulose 5-phosphate + Iminoglycine + Thiocarboxy-[sulfur-carrier protein] => 2-[(2R,5Z)-2-Carboxy-4-methylthiazol-5(2H)-ylidene]ethyl phosphate. 1-Deoxy-D-xylulose 5-phosphate + Iminoglycine + Thiocarboxy-[sulfur-carrier protein] <=> 2-[(2R,5Z)-2-Carboxy-4-methylthiazol-5(2H)-ylidene]ethyl phosphate + Sulfur-carrier protein + 2 H2O (R10247, EC 2.8.1.10). Catalysed by thiazole synthase: thiG (SPSPH_039410).
5. 2-[(2R,5Z)-2-Carboxy-4-methylthiazol-5(2H)-ylidene]ethyl phosphate => 2-(2-Carboxy-4-methylthiazol-5-yl)ethyl phosphate. Reaction R09977. No gene is listed for this step.
6. New starting compound: Aminoimidazole ribotide => 4-Amino-2-methyl-5-(phosphooxymethyl)pyrimidine. Aminoimidazole ribotide + S-Adenosyl-L-methionine <=> 4-Amino-2-methyl-5-(phosphooxymethyl)pyrimidine + 5'-Deoxyadenosine + L-Methionine + Formate + CO (R03472, EC 4.1.99.17). Catalysed by phosphomethylpyrimidine synthase: bzaF (SPSPH_037190).
7. 4-Amino-2-methyl-5-(phosphooxymethyl)pyrimidine => 4-Amino-5-hydroxymethyl-2-methylpyrimidine diphosphate. Reaction R04509 (thiD), as in step 3 of module M00899.
8. 4-Amino-5-hydroxymethyl-2-methylpyrimidine diphosphate + 2-(2-Carboxy-4-methylthiazol-5-yl)ethyl phosphate => Thiamin monophosphate. 4-Amino-5-hydroxymethyl-2-methylpyrimidine diphosphate + 2-(2-Carboxy-4-methylthiazol-5-yl)ethyl phosphate <=> Thiamin monophosphate + Diphosphate + CO2 (R10712, EC 2.5.1.3). Catalysed by thiamine-phosphate pyrophosphorylase: thiE_1, thiE_2.
9. Thiamin monophosphate => Thiamin diphosphate. ATP + Thiamin monophosphate <=> ADP + Thiamin diphosphate (R00617, EC 2.7.4.16). Catalysed by thiamine-monophosphate kinase: thiL (SPSPH_012090).

[Further reactions]
* Thiamin monophosphate => Thiamine. Thiamin monophosphate + H2O <=> Thiamine + Orthophosphate (R02135, EC 3.1.3.1, 3.1.3.100). Catalysed by alkaline phosphatase: phoA_1 (SPSPH_026510), phoA_2 (SPSPH_046100); ribosome biogenesis GTPase / thiamine phosphate phosphatase: rsgA_1 (SPSPH_021590), rsgA_2 (SPSPH_029730).
* Thiamin diphosphate => Thiamin monophosphate. Thiamin diphosphate + H2O <=> Thiamin monophosphate + Orthophosphate (R00615, EC 3.6.1.-). Catalysed by ribosome biogenesis GTPase / thiamine phosphate phosphatase: rsgA_1, rsgA_2.
* Thiamin diphosphate => Thiamin triphosphate. Thiamin diphosphate + ADP <=> Thiamin triphosphate + AMP (R11319, EC 2.7.4.3). Catalysed by adenylate kinase: adk (SPSPH_004860).
* D-Glyceraldehyde 3-phosphate + Pyruvate => 1-Deoxy-D-xylulose 5-phosphate. Pyruvate + D-Glyceraldehyde 3-phosphate <=> 1-Deoxy-D-xylulose 5-phosphate + CO2 (R05636, EC 2.2.1.7). Catalysed by 1-deoxy-D-xylulose-5-phosphate synthase: dxs (SPSPH_020910).
* [Enzyme]-cysteine + L-Cysteine => [Enzyme]-S-sulfanylcysteine. [Enzyme]-cysteine + L-Cysteine <=> [Enzyme]-S-sulfanylcysteine + L-Alanine (R07460, EC 2.8.1.7). Catalysed by cysteine desulfurase: iscS (SPSPH_020520).

[Modules complete in this genome]
* Thiamine salvage pathway, HMP/HET => TMP (M00899)
